Organism: Polarella glacialis. Proteins placed by automatic annotation (unreviewed entries).

Sub-pathway: (R)-lactate from methylglyoxal
Step 1 of 2: lactoylglutathione lyase (EC 4.4.1.5). Genes: PGLA1383_LOCUS3216 (A0A813KH46)
  (R)-S-lactoylglutathione = methylglyoxal + glutathione [RHEA:19069]

Pathway: methylglyoxal degradation (secondary metabolite metabolism) in Polarella glacialis.
